Hydrogen sulfide biosynthesis in Salinimicrobium sediminis

Class: Sulfur metabolism. Proteins placed by automatic annotation (unreviewed entries).

Sub-pathway: sulfite from sulfate
Step 2 of 3: adenylyl-sulfate kinase (EC 2.7.1.25). Genes: cysC (SAMN06296241_1889, A0A285X4T0), cysC (SAMN06296241_1900, A0A285X4U4)
  adenosine 5'-phosphosulfate + ATP = 3'-phosphoadenylyl sulfate + ADP + H(+) [RHEA:24152]
